D-tagatose 6-phosphate degradation in Velocimicrobium porci

Class: Carbohydrate metabolism. Proteins placed by automatic annotation (unreviewed entries).

Sub-pathway: D-glyceraldehyde 3-phosphate and glycerone phosphate from D-tagatose 6-phosphate
Step 1 of 2: tagatose-6-phosphate kinase (EC 2.7.1.144). Genes: pfkB (FYJ58_05800, A0A6L5XX15)
  D-tagatofuranose 6-phosphate + ATP = D-tagatofuranose 1,6-bisphosphate + ADP + H(+) [RHEA:12420]
